L-dopa and L-dopachrome biosynthesis

Organism: Solanum pennellii
Source: SpennelliiCyc enzyme list, placed on PMN pathways by enzyme name (computationally predicted pathway/genome database)

Reaction steps:
1. L-tyrosine + dioxygen => dopaquinone + H2O (EC 1.14.18.1; MONOPHENOL-MONOOXYGENASE-RXN)
   enzyme: tyrosinase, encoded by Sopen08g023230, Sopen08g023240, Sopen08g023280, Sopen08g023300
2. dopaquinone => H+ + leucodopachrome (RXN-8483; spontaneous)
3. leucodopachrome + dopaquinone => L-dopachrome + L-dopa (RXN-11369; spontaneous)

Genes (4): Sopen08g023230, Sopen08g023240, Sopen08g023280, Sopen08g023300

Identifier: PWY-6481
Synonyms: melanin biosynthesis (proximal phase)
Pathway class: Other Biosynthesis
Evidence in the reference record: computational
